Biosynthesis of type II polyketide products - Leucobacter luti
KEGG pathway llut01057
Organism: Leucobacter luti (Prokaryotes > Bacteria > Actinomycetota > Leucobacter)
Derived from the reference map by orthology, which does not show that the pathway is active here.
Class: Metabolism > Metabolism of terpenoids and polyketides

## Reactions
Octaketide bicyclic intermediate => (R)-Chiral alcohol. Octaketide bicyclic intermediate + NADPH + H+ <=> (R)-Chiral alcohol + NADP+ (R09309, EC 1.1.1.-). Catalysed by ketoreductase RED2: K1X41_05130.
(R)-Chiral alcohol <=> (R)-Hemiketal (R09310). Catalysed by ketoreductase RED2: K1X41_05130.
